EMBL GEMs Acetobacterium dehalogenans DSM 11527: genome-scale metabolic model of Acetobacterium dehalogenans DSM 11527
Built automatically with CarveMe from the RefSeq genome (Machado et al. 2018, PMID 30192979).

The model has 1354 reactions, 992 metabolites and 731 genes. Metabolites by compartment: cytosol 732, extracellular space 145, periplasm 115.
The model file names no subsystems; reactions are grouped by the subsystem or pathway that their identifiers have in BiGG, VMH, KEGG or MetaCyc, so a group may be only a fragment of its pathway.

Subsystems (reactions, genes):
- Exchange and demand reactions: 148, 0
- Cofactor and Prosthetic Group Biosynthesis: 125, 101
- Cell Envelope Biosynthesis: 98, 30
- Transport, Inner Membrane: 87, 42
- Transport: 75, 94
- Glycerophospholipid metabolism: 68, 13
- Alternate Carbon Metabolism: 67, 64
- Nucleotide Salvage Pathway: 67, 47
- Transport, Outer Membrane Porin: 49, 1
- Membrane Lipid Metabolism: 41, 12
- Inorganic Ion Transport and Metabolism: 37, 22
- Transport, extracellular: 35, 21
- Arginine and proline metabolism: 31, 27
- Reactions with no subsystem: 26, 27
- Purine and Pyrimidine Biosynthesis: 23, 24
- Tyrosine, Tryptophan, and Phenylalanine Metabolism: 23, 31
- Methionine Metabolism: 22, 19
- Glycolysis / Gluconeogenesis: 19, 32
- Valine, leucine, and isoleucine metabolism: 15, 16
- Transport, Outer Membrane: 14, 1
- Threonine and Lysine Metabolism: 14, 15
- Amino Acid Metabolism: 13, 14
- Cysteine Metabolism: 12, 16
- Amino acids and related molecules: 10, 7
- Pyruvate metabolism: 9, 9
- Histidine metabolism: 9, 10
- Citric Acid Cycle: 8, 10
- Folate Metabolism: 8, 12
- 4 hydroxyphenylacetate catabolism: 7, 3
- Vitamins and Cofactor Biosynthesis: 7, 5
- Methylglyoxal Metabolism: 7, 9
- Pentose phosphate pathway: 7, 10
- Energy Metabolism: 7, 9
- Glycine and Serine Metabolism: 7, 10
- Alanine and Aspartate Metabolism: 6, 13
- Lipids: 5, 1
- NAD Metabolism: 5, 3
- Central Metabolism: 4, 7
- Nucleotide Metabolism: 4, 4
- Aromatic Compound degradation: 4, 1
- Wood Ljungadhl Pathway: 4, 12
- Pyrimidine metabolism: 4, 4
- Valine, leucine and isoleucine degradation: 4, 2
- Glutamate metabolism: 4, 8
- Nitrogen metabolism: 4, 6
- Anaplerotic Reactions: 4, 3
- Tyrosine metabolism: 3, 1
- Lysine biosynthesis: 3, 2
- TCA cycle: 3, 2
- Glycerolipid metabolism: 3, 8
- Butanoate metabolism: 3, 4
- Oxidative Phosphorylation: 3, 5
- Other Amino Acid Metabolism: 3, 2
- Fatty acid activation: 3, 1
- Membrane bioenergetics: 3, 2
- Glyoxylate and dicarboxylate metabolism: 3, 2
- Pentose and glucuronate interconversions: 3, 2
- Thiamine metabolism: 2, 2
- 1 2 Propanediol Catabolism: 2, 2
- Tryptophan metabolism: 2, 3
- Carbohydrates and related molecules: 2, 0
- Alternate Carbon and Nitrogen source, Amines and Polyamines Metabolism: 2, 1
- Starch and sucrose metabolism: 2, 2
- Folate biosynthesis: 2, 2
- Riboflavin metabolism: 2, 2
- Polyprenyl Metabolism: 2, 1
- Fatty Acid Metabolism: 2, 0
- Fructose and mannose metabolism: 2, 4
- Phosphate and sulfur: 2, 0
- Glucan Metabolism: 2, 1
- Glyoxylate Metabolism: 2, 1
- Glutathione metabolism: 2, 3
- Channel-type facilitator: 2, 3
- Biomass and maintenance functions: 2, 3
- Gluconeogenesis: 2, 1
- Respiration: 2, 2
- Glycine, serine, alanine, and threonine metabolism: 2, 1
- Xylan Metabolism: 2, 1
- Urea cycle and metabolism of amino groups: 1, 0
- Aminosugars metabolism: 1, 0
- Carbohydrate Metabolism: 1, 1
- Murein Biosynthesis: 1, 1
- Alternate Carbon, Butanediol Metabolism: 1, 4
- Nucleotides: 1, 1
- Phenylalanine, tyrosine and tryptophan biosynthesis: 1, 2
- Cellulose Metabolism: 1, 0
- Other function: 1, 1
- Fatty Acid Degradation: 1, 1
- Galactose metabolism: 1, 0
- Glycine, serine and threonine metabolism: 1, 5
- One carbon pool by folate: 1, 2
- Membrane Metabolism: 1, 0
- Calvin cycle/Pentose phosphate pathway: 1, 1
- Nitrite metabolism: 1, 2
- Citrate cycle (TCA cycle): 1, 1
- Laminarine Metabolism: 1, 1
- Nicotinate and nicotinamide metabolism: 1, 1
- Purine metabolism: 1, 1
- Nitrate Reduction Pathway: 1, 3
- Photorespiration/Glyoxylate Degredation: 1, 1
- Nucleotides and nucleic acids: 1, 1
- Vitamin B6 metabolism: 1, 1
- Raffinose Metabolism: 1, 1
- Secondary transporters: 1, 1
- Glycogen and sucrose metabolism: 1, 0
- SUC transport: 1, 0
- Lipopolysaccharide biosynthesis: 1, 1
- Cofactor and Prosthetic Group Metabolism: 1, 4
- ATP-driven transport: 1, 5
- Aminosugar metabolism: 1, 1

Biomass reaction Biomass reaction: 0.000215957 10-Formyltetrahydrofolate + 0.497466 L-Alanine + 0.000215957 S-Adenosyl-L-methionine + 0.286451 L-Arginine + 0.233442 L-Asparagine + 0.233442 L-Aspartate + 52.4155 ATP + 0.00504062 Calcium + 0.00504062 Chloride + 0.000557809 Coenzyme A + 9.68419e-05 Co2+ + 0.129292 CTP + 0.000686609 Cu2+ + 0.0886878 L-Cysteine + 0.0253397 DATP + 0.0261638 DCTP + 0.0261638 DGTP + 0.0253397 DTTP + 0.000215957 Flavin adenine dinucleotide oxidized + 0.00650293 Fe2+ + 0.00756142 Fe3+ + 0.254849 L-Glutamine + 0.254849 L-Glutamate + 0.59329 Glycine + 0.208303 GTP + 47.0666 H2O + 0.0917461 L-Histidine + 0.281354 L-Isoleucine + 0.189029 Potassium + 0.436303 L-Leucine + 0.332324 L-Lysine + 0.148832 L-Methionine + 0.00840103 Magnesium + 0.000215957 5,10-Methylenetetrahydrofolate + 0.000669178 Mn2+ + 9.68419e-05 Menaquinol 8 + 0.00177318 Nicotinamide adenine dinucleotide + 0.000432883 Nicotinamide adenine dinucleotide phosphate + 0.179414 L-Phenylalanine + 0.214074 L-Proline + 0.000215957 Pyridoxal 5'-phosphate + 0.000215957 Riboflavin + 0.208977 L-Serine + 0.004201 Sulfate + 0.000215957 5,6,7,8-Tetrahydrofolate + 0.000215957 Thiamine diphosphate + 0.245675 L-Threonine + 0.0550478 L-Tryptophan + 0.133541 L-Tyrosine + 0.0968419 Undecaprenyl-diphospho-N-acetylmuramoyl-(N-acetylglucosamine)-L-ala-D-glu-meso-2,6-diaminopimeloyl-D-ala-D-ala + 0.139553 UTP + 0.409798 L-Valine + 0.000330231 Zinc => 52.2462 ADP + 52.2462 H+ + 52.242 Phosphate + 0.749462 Diphosphate